Organism: Utricularia gibba
Source: MapMan bin assignment (PLAZA 5.0)

Complex (5):
unitig_8.g4120, unitig_749.g13628, unitig_22.g5108, unitig_0.g1017, unitig_26.g9391

Complex (3):
unitig_61.g26418, unitig_749.g13551, unitig_749.g13967

Complex (11):
unitig_0.g2869, unitig_0.g922, unitig_26.g9178, unitig_26.g9886, unitig_32.g10886, unitig_578.g16428, unitig_699.g19640, unitig_736.g22477, unitig_748.g8267, unitig_748.g8765, unitig_749.g14236

VPS4-VTA1 complex (2):
unitig_747.g21591 unitig_8.g3661

Factor (8):
unitig_26.g10614, unitig_26.g8976, unitig_37.g13118, unitig_46.g18004, unitig_62.g23719, unitig_62.g23720, unitig_8.g3439, unitig_88.g27773

MapMan bin: Vesicle trafficking > endocytic trafficking > ESCRT-mediated sorting
Identifier: 22.4.1
Parent bin: Vesicle trafficking > endocytic trafficking
Child terms with annotated genes: Vesicle trafficking > endocytic trafficking > ESCRT-mediated sorting > ESCRT-I complex (5); Vesicle trafficking > endocytic trafficking > ESCRT-mediated sorting > ESCRT-II complex (3); Vesicle trafficking > endocytic trafficking > ESCRT-mediated sorting > ESCRT-III complex (11); Vesicle trafficking > endocytic trafficking > ESCRT-mediated sorting > VPS4-VTA1 ESCRT-disassembly complex (2); Vesicle trafficking > endocytic trafficking > ESCRT-mediated sorting > ESCRT-regulatory factor (ISTL) (8)
